# Protein modification > phosphorylation > protein tyrosine phosphatase (PTP) superfamily > PTP phosphatase (SSU72)

Organism: Brassica oleracea
Source: MapMan bin assignment (PLAZA 5.0)

Genes assigned to this bin (2):
- BolC6t38495H
- BolC6t39831H

Identifier: 18.4.24.3
Parent bin: Protein modification > phosphorylation > protein tyrosine phosphatase (PTP) superfamily
